LOC103847288 targets (part 2 of 2)
Brassica rapa, PlantRegMap

Genes with the motif in their promoter, continued:
LOC103850985, LOC103853830, LOC103855718, LOC103857777, LOC103868333, LOC103867675, LOC103844824, LOC103869731, LOC103828041, LOC103861853, LOC103842665, LOC103836414, LOC103834171, LOC103851718, LOC103850583, LOC103829733, LOC103858760, LOC103856347, LOC103861077, LOC103850543, LOC103859694, LOC103872748, LOC103843288, LOC103874158, LOC103842537,
LOC103831902, LOC103846737, LOC103869371, LOC103853031, LOC103835450, LOC103828744, LOC103828107, LOC103869136, LOC103854882, LOC103829987, LOC103869002, LOC103839005, LOC103865616, LOC103853620, LOC103855699, LOC103872782, LOC103833404, LOC103834109, LOC103859635, LOC103853790, LOC103862425, LOC103829255, LOC103839586, LOC103829197, LOC103873267,
LOC103866975, LOC103866884, LOC103864444, LOC103845975, LOC103850466, LOC103858636, LOC103835872, LOC103844863, LOC103850865, LOC103833424, LOC103861876, LOC103865933, LOC103837484, LOC103872588, LOC103871063, LOC103830990, LOC103864062, LOC103851188, LOC103852131, LOC103862423, LOC103837686, LOC103850867, LOC103863453, LOC103849168, LOC103852591,
LOC103864107, LOC103845958, LOC103834828, LOC103847314, LOC103840030, LOC103854744, LOC103860537, LOC103856442, LOC103860920, LOC103832480, LOC103869492, LOC103850206, LOC103834271, LOC103871762, LOC103860321, LOC103848201, LOC103867399, LOC103858693, LOC103838246, LOC103835626, LOC103873919, LOC103872335, LOC103829353, LOC103859231, LOC103850459,
LOC103857858, LOC103841537, LOC103844640, LOC103844686, LOC103873597, LOC103831887, LOC103852012, LOC103838532, LOC103840378, LOC103850761, LOC103864311, LOC103834894, LOC103828356, LOC103847454, LOC103835326, LOC103856418, LOC103840070, LOC103846381, LOC103872378, LOC103830560, LOC103838501, LOC103857730, LOC103873775, LOC103857116, LOC103858621,
LOC103853632, LOC103843432, LOC103837539, LOC103861558, LOC103849563, LOC103869685, LOC103860921, LOC103845706, LOC103861678, TRNAI-AAU, LOC103852159, LOC103872532, LOC103860307, LOC103841214, LOC103867831, LOC103856037, LOC103871260, LOC103839812, LOC103843381, LOC103840488, LOC103852175, LOC103844725, LOC103839249, LOC103863386, LOC103859608,
LOC103870607, LOC103832227, LOC103833437, LOC103852903, LOC103856483, LOC103869205, LOC103828131, LOC103836924, LOC103829588, LOC103839955, LOC103848063, LOC103848652, LOC103852087, LOC103852734, LOC103862008, LOC103838664, LOC103865477, LOC103842065, LOC103837002, LOC103853124, LOC103833799, LOC103867549, LOC103850133, LOC103863788, LOC103857547,
LOC103851886, LOC103836607, LOC103845296, LOC103836023, LOC103856121, LOC103862546, LOC103836470, LOC103861311, LOC103836315, LOC103845546, LOC103845932, LOC103866230, LOC103855282, LOC103841707, LOC103860590, LOC103858581, LOC103841842, LOC103848743, LOC103850834, LOC103867766, LOC103839015, LOC103873743, LOC103861308, LOC103827862, LOC103840487,
LOC103871700, LOC103863220, LOC103867684, LOC103838147, LOC103832426, LOC103831710, LOC103835621, LOC103848230, LOC103867705, LOC103840192, LOC103827639, LOC103867980, LOC103837455, LOC103841114, LOC103866118, LOC103845908, LOC103859216, LOC103836718, LOC103866115, LOC103855438, LOC103855154, LOC103837140, LOC103828429, LOC103869111, LOC103873843,
LOC103846800, LOC103839831, LOC103866518, LOC103859840, LOC103839246, LOC103860200, LOC103863444, LOC103856213, LOC103838519, LOC103832980, LOC103872305, LOC103864292, LOC103836099, LOC103836082, LOC103873937, LOC103832143, LOC103853289, LOC103839651, LOC103860672, LOC103862790, LOC103860509, LOC103833957, LOC103874994, LOC103870853, LOC103867861,
LOC103851075, LOC103862372, LOC103858580, LOC103873196, LOC103871591, LOC103846326, LOC103828183, LOC103870792, LOC103836043, TRNAG-GCC, LOC103863232, LOC103845413, LOC103866034, LOC103870932, LOC103858253, LOC103863561, LOC103857382, LOC103837671, LOC103843058, LOC103839604, LOC103859792, LOC103836155, LOC103831906, LOC103845214, LOC103842601,
LOC103868846, LOC103867092, LOC103854963, LOC103871884, LOC103832414, LOC103837359, LOC103845275, LOC103850070, LOC103867161, LOC103852063, LOC103843048, LOC103834505, LOC103839090, LOC103873104, LOC103843499, LOC103850022, LOC103862061, LOC103841592, LOC103831978, LOC103836387, LOC103866727, LOC103841369, LOC103866331, LOC103850138, LOC103841816,
LOC103852555, LOC103873184, LOC103834761, LOC103867862, LOC103874798, LOC103868823, LOC103834049, LOC103831257, LOC103853195, LOC103857706, LOC103872419, LOC103860589, LOC103865144, LOC103829559, LOC103872499, LOC103853697, LOC103853763, LOC103830422, LOC103871628, LOC103869472, LOC103859825, LOC103866862, LOC103864892, LOC103872710, LOC103869078,
LOC103866855, LOC103832918, LOC103850951, LOC103842067, LOC103852872, LOC103849532, LOC103832689, LOC103860313, LOC103843511, LOC103861422, LOC103853288, LOC103848751, LOC103858101, LOC103867703, LOC103873350, LOC103848738, LOC103863550, LOC103837334, LOC103873586, LOC103837107, LOC103873475, LOC103846856, LOC103867955, LOC103829046, LOC103843933,
LOC103831656, LOC103847893, LOC103852425, LOC103846817, LOC103846969, LOC103831761, LOC103841689, LOC103852922, LOC103846479, LOC103852211, LOC103869727, LOC103850593, LOC103838893, LOC103867379, LOC103872082, LOC103872452, LOC103831784, LOC103840773, LOC103873874, LOC103842245, LOC103870088, LOC103838165, LOC103857200, LOC103842048, LOC103827946,
LOC103857669, LOC103834934, LOC103870658, LOC103863100, LOC103865334, LOC103873024, LOC103834455, LOC103848976, LOC103858757, LOC103843034, LOC103862822, LOC103838443, LOC103864039, LOC103838351, LOC103846832, LOC103872053, LOC103852757, LOC103848191, LOC103873629, LOC103863982, LOC103874177, LOC103830476, LOC103857260, LOC103855359, LOC103833370,
LOC103846774, LOC103863645, LOC103829505, LOC103857732, LOC103870106, LOC103846305, LOC103839824, LOC103862788, LOC103853789, LOC103829526, LOC103830155, LOC103832488, LOC103832217, LOC103843710, LOC103867472, LOC103855255, LOC103862282, LOC103862035, LOC103834281, LOC103855911, LOC103856971, LOC103873236, LOC103841544, LOC103868065, LOC103858473,
LOC103833856, LOC103874200, LOC103873580, LOC103856918, LOC103856099, LOC103834515, LOC103857466, LOC103866403, LOC103855917, LOC103862897, LOC103871842, LOC103834913, LOC103867934, LOC103847407, LOC103850461, LOC103871747, LOC103868028, LOC103842711, LOC103870375, LOC103850578, LOC103872508, LOC103842132, LOC103851701, LOC103862930, LOC103828968,
LOC103832611, LOC103871110, LOC103857045, LOC103852973, LOC103866191, LOC103866360, LOC103849146, LOC103828306, LOC103835696, TRNAA-CGC, LOC103855026, LOC103843502, LOC103851036, LOC103838149, LOC103859264, LOC103868871, LOC103832216, LOC103833056, LOC103872389, LOC103829114, LOC103827657, LOC103830122, LOC103839254, LOC103872167, LOC103848172,
LOC103873192, LOC103836119, LOC103845276, LOC103841019, LOC103840805, LOC103869937, LOC103856082, LOC103865468, LOC103872199, LOC103830769, LOC103828421, LOC103865978, LOC103849243, LOC103828696, LOC103862122, LOC103848292, LOC103858874, LOC103830711, LOC103829432, LOC103841487, LOC103836575, LOC103828830, LOC103839227, LOC103838060, LOC103834283,
LOC103840570, LOC103873105, LOC103848177, LOC103836225, LOC103859373, LOC103875377, LOC103860469, LOC103841017, LOC103873999, LOC103841055, LOC103833256, LOC103869980, LOC103861679, LOC103841621, LOC103840584, LOC103851059, LOC103832096, LOC103845423, LOC103832895, LOC103851532, LOC103842259, LOC103862490, LOC103847505, LOC103869795, LOC103860788,
LOC103842129, LOC103853370, LOC103848857, LOC103870348, LOC103831543, LOC103837347, LOC103828355, LOC103862487, LOC103844989, LOC103835778, LOC103841218, LOC103843725, LOC103870640, LOC103834277, LOC103844327, LOC103863183, LOC103868386, LOC103865740, LOC103869422, LOC103836152, LOC103871320, LOC103854300, LOC103854760, LOC103870144, LOC103847219,
LOC103858039, LOC103859315, LOC103839687, LOC103853262, LOC103855100, LOC103840207, LOC103861536, LOC103865810, LOC103839286, LOC103842817, LOC103873551, LOC103854553, LOC103864248, LOC103838325, LOC103856577, LOC103871014, LOC103860430, LOC103850335, LOC103856831, LOC103842882, LOC103842705, LOC103873976, LOC103857952, LOC103841469, LOC103867682,
LOC103855224, LOC103831702, LOC103850409, LOC103873648, LOC103862747, LOC103862082, LOC103851098, LOC103869340, LOC103847171, LOC103872113, LOC103835729, LOC103838230, LOC103865296, LOC103830529, LOC103858451, LOC103873256, LOC103854138, LOC103834813, LOC103868634, LOC103872321, LOC103852599, LOC103868991, LOC103851432, LOC103851843, LOC103872288,
LOC103833298, LOC103839352, LOC103832928, LOC103830982, LOC103841584, LOC103869425, LOC103845702, LOC103830044, LOC103841134, LOC103860649, LOC103873652, LOC103835781, LOC103873153, LOC103859586, LOC103830606, LOC103832610, LOC103836030, LOC103867434, LOC103867140, LOC103830821, LOC103869964, LOC103836812, LOC103830031, LOC103833912, LOC103832166,
LOC103841526, LOC103863415, LOC103874490, LOC103835139, LOC103848030, LOC103874282, LOC103830311, LOC103861185, LOC103842408, LOC103874271, LOC103847414, LOC103871896, LOC103854135, LOC103841694, LOC103859118, LOC103864168, LOC103837743, LOC103844098, LOC103853723, LOC103846885, LOC103852103, LOC103835982, LOC103828797, LOC103841265, LOC103866844,
LOC103868043, LOC103842304, LOC103873566, LOC103859414, LOC103840500, LOC103846801, LOC103837593, LOC103840898, LOC103841478, LOC103852107, LOC103872579, LOC103850776, LOC103831324, LOC103869273, LOC103866186, LOC103866926, LOC103859185, LOC103842184, LOC103847404, LOC103857636, LOC103864254, LOC103847519, LOC103853170, LOC103865115, LOC103829349,
LOC103864862, LOC103861263, LOC103869928, LOC103867215, LOC103864272, LOC103844928, LOC103829308, LOC103860361, LOC103872511, LOC103840520, LOC103836996, LOC103864083, LOC103869567, LOC103853608, LOC103850005, LOC103842673, LOC103845696, LOC103850974, LOC103856089, LOC103854202, LOC103859880, LOC103835983, LOC103853693, LOC103847462, LOC103869919,
LOC103853481, LOC103831242, LOC103857670, LOC103844821, LOC103837819, LOC103853905, LOC103851065, LOC103836976, LOC103850526, LOC103870623, LOC103873630, LOC103834112, LOC103854746, LOC103837835, LOC103845056, LOC103844536, LOC103847708, LOC103851005, LOC103860588, LOC103829337, LOC103858614, LOC103862789, LOC103832270, LOC103842157, LOC103843706,
LOC103861643, LOC103835472, LOC103844112, LOC103872597, LOC103867743, LOC103858264, LOC103829277, LOC103862857, LOC103831735, LOC103870485, LOC103830503, LOC103873275, LOC103844998, LOC103830224, LOC103871009, LOC103865215, LOC103831524, LOC103845031, LOC103867964, LOC103840150, LOC103864016, LOC103868122, LOC103835073, LOC103841242, LOC103829165,
LOC103844427, LOC103835144, LOC103838368, LOC103840411, LOC103841452, LOC103842146, LOC103847413, LOC103862093, LOC103865709, LOC103867664, LOC103869045, LOC103854618, LOC103855373, LOC103852195, LOC103842367, LOC103865869, LOC103850626, LOC103842658, LOC103872291, LOC103874012, LOC103870970, LOC103834079, LOC103831756, LOC103844785, LOC103834013,
LOC103852435, LOC103862871, LOC103838074, LOC103847957, LOC103861539, LOC103846460, LOC103841129, LOC103837138, LOC103828025, LOC103834034, LOC103846534, LOC103845093, LOC103829423, LOC103861410, LOC103860450, LOC103837695, LOC103858492, LOC103845392, LOC103842451, LOC103841130, LOC103833383, LOC103828122, LOC103846571, LOC103841890, TRNAE-CUC,
LOC103848869, LOC103835140, LOC103874093, LOC103844608, LOC103867299, LOC103837608, LOC103832477, LOC103834656, LOC103851410, LOC103848747, LOC103836796, LOC103862377, LOC103856545, LOC103859297, LOC103834940, LOC103842104, LOC103838894, LOC103869667, LOC103836872, LOC103855989, LOC103828468, LOC103865470, LOC103848163, LOC103871216, LOC103828139,
LOC103837679, LOC103864466, LOC103854565, LOC103836377, LOC103843509, LOC103830307, LOC103873836, LOC103838863, LOC103870045, LOC103865074, TRNAC-GCA, LOC103843514, LOC103840470, LOC103866587, LOC103847261, LOC103834191, LOC103843910, TRNAI-UAU, LOC103841436, LOC103863007, LOC103828681, LOC103864228, LOC103851094, LOC103829454, LOC103847268,
LOC103840167, LOC103830979, LOC103856284, LOC103844176, LOC103844868, LOC103862463, LOC103868099, LOC103841209, LOC103858164, LOC103867454, LOC103857877, LOC103834853, LOC103831542, LOC103844568, LOC103872324, LOC103838245, LOC103830781, LOC103866758, LOC103842255, LOC103872105, LOC103834814, LOC103873982, LOC103831716, LOC103834148, LOC103837456,
LOC103844669, LOC103844803, LOC103857093, LOC103863552, LOC103873273, LOC103860909, LOC103836399, LOC103864207, LOC103832494, LOC103868841, LOC103851643, LOC103867933, LOC103853542, LOC103849218, LOC103842068, LOC103831522, LOC103873529, LOC103838148, LOC103839719, LOC103863279, LOC103851121, LOC103829662, LOC103872730, LOC103867174, LOC103857654,
LOC103831376, LOC103864054, LOC103844958, LOC103841001, LOC103836024, LOC103840299, LOC103843963, LOC103864322, LOC103874258, LOC103861304, LOC103832761, LOC103875201, LOC103869139, LOC103855483, LOC103828629, LOC103864288, LOC103858561, LOC103862018, LOC103830576, LOC103857510, LOC103871111, LOC103870077, LOC103855916, LOC103842458, LOC103829247,
LOC103872002, LOC103844386, LOC103847982, LOC103855915, LOC103865047, LOC103837906, LOC103833881, LOC103829804, LOC103859967, LOC103857824, LOC103860085, LOC103851039, LOC103858160, LOC103869355, LOC103830066, LOC103865105, LOC103839644, LOC103870998, LOC103853175, LOC103830843, LOC103847933, LOC103834791, LOC103841296, LOC103869940, LOC103839512,
LOC103864661, LOC103850889, LOC103844188, LOC103873306, LOC103854002, LOC103843433, LOC103849579, LOC103853407, LOC103831792, LOC103846070, LOC103829128, LOC103837440, LOC103829583, LOC103857936, LOC103846561, LOC103837226, LOC103854096, LOC103869073, LOC103832209, LOC103850171, LOC103841077, LOC103834021, LOC103831172, LOC103830564, LOC103860076,
LOC103844701, LOC103831243, LOC103851113, LOC103833348, LOC103870301, LOC103849455, LOC103847809, LOC103857525, LOC103864885, LOC103868039, LOC103833336, LOC103844498, LOC103865687, LOC103871548, LOC103835856, LOC103863195, LOC103862778, LOC103838985, LOC103830346, LOC103867599, LOC103833555, LOC103870808, LOC103859882, LOC103860454, LOC103828493,
LOC103866334, LOC103873164, LOC103841998, LOC103828628, LOC103862508, LOC103836033, LOC103837069, LOC103844529, LOC103851377, LOC103834839, LOC103857486, LOC103853344, LOC103874198, LOC103839567, LOC103845511, LOC103853241, LOC103857781, LOC103855888, LOC103871507, LOC103872775, LOC103859441, LOC103863455, LOC103869249, LOC103838604, LOC103840295,
LOC103835152, LOC103844234, LOC103848836, LOC103837290, LOC103843036, LOC103828923, LOC103829043, LOC103846617, LOC103839020, LOC103864777, LOC103827616, LOC103863432, LOC103838670, LOC103858559, LOC103839503, LOC103868666, LOC103860669, LOC103852897, LOC103859846, LOC103855453, LOC103859175, LOC103865832, LOC103863873, LOC103836668, LOC103852040,
LOC103860284, LOC103850036, LOC103850603, LOC103859883, LOC103850291, LOC103852674, LOC103860930, LOC103847250, LOC103846943, LOC103867429, LOC103857365, LOC103863023, LOC103835864, LOC103840606, LOC103845602, LOC103832434, LOC103837147, LOC103845857, LOC103838995, LOC103835524, LOC103835789, LOC103835408, LOC103850341, LOC103863626, LOC103869508,
LOC103846433, LOC103871694, LOC103870528, LOC103869994, LOC103875401, LOC103844900, LOC103871787, LOC103858198, LOC103861234, LOC103837573, LOC103870016, LOC103858487, LOC103847726, LOC103840412, LOC103833735, LOC103850721, LOC103837741, LOC103841543, LOC103867010, LOC103831254, LOC103867390, LOC103859768, LOC103840372, LOC103828574, LOC103828951,
LOC103836801, LOC103831647, LOC103844959, LOC103841928, LOC103863779, LOC103842875, LOC103871175, LOC103827950, LOC103874413, LOC103872705, LOC103848844, LOC103861204, LOC103863707, LOC103827558, LOC103857734, LOC103828178, LOC103839145, LOC103835922, LOC103828383, LOC103856353, LOC103859947, LOC103873299, LOC103847328, LOC103851681, LOC103856567,
LOC103866136, LOC103856529, LOC103849152, LOC103852039, LOC103867589, LOC103865151, LOC103865896, LOC103847511, LOC103830032, LOC103847181, TRNAF-GAA, LOC103866447, LOC103831683, LOC103860894, LOC103831378, LOC103833794, LOC103866307, LOC103872482, LOC103874253, LOC103841643, LOC103853582, LOC103836057, LOC103864121, LOC103861128, LOC103831796,
LOC103859430, LOC103864553, LOC103856411, LOC103833582, LOC103862493, LOC103866189, LOC103837031, LOC103865378, LOC103844154, LOC103869862, LOC103831459, LOC103834410, LOC103842981, LOC103831056, LOC103827953, LOC103829524, LOC103838714, LOC103842634, LOC103850774, LOC103836914, LOC103854551, LOC103839514, LOC103831627, LOC103873698, LOC103864440,
LOC103839794, LOC103836526, LOC103827706, LOC103853875, LOC103851069, LOC103874789, LOC103849344, LOC103839093, LOC103850169, LOC103848074, LOC103863636, LOC103854489, LOC103844191, LOC103829246, LOC103835035, LOC103859693, LOC103874952, LOC103862295, LOC103843930, LOC103834621, LOC103833621, LOC103872122, LOC103855362, LOC103844003, LOC103859907,
LOC103871325, LOC103864022, LOC103873303, LOC103839084, LOC103839018, LOC103863513, LOC103834852, LOC103868305, LOC103854092, LOC103834869, LOC103870159, LOC103834743, LOC103872774, LOC103873750, LOC103834188, LOC103853278, LOC103857092, LOC103853709, LOC103855205, LOC103854647, LOC103853138, LOC103868902, LOC103838642, LOC103856425, LOC103854974,
LOC103847692, LOC103864334, LOC103873837, LOC103853179, LOC103847667, LOC103854867, LOC103855280, LOC103837729, LOC103828522, LOC103865437, LOC103834779, LOC103854081, LOC103843782, LOC103849835, LOC103844975, LOC103840854, LOC103840642, LOC103840151, LOC103875259, LOC103859558, LOC103857384, LOC103858917, LOC103874804, LOC103874595, LOC103829105,
LOC103851055, LOC103867517, LOC103829161, LOC103867952, LOC103852995, LOC103835588, LOC103832910, LOC103833973, LOC103869604, LOC103852698, LOC103863603, LOC103844390, LOC103861358, LOC103863141, LOC103868570, LOC103830341, LOC103865214, LOC103871843, LOC103865874, LOC103829495, LOC103869948, LOC103849213, LOC103832015, LOC103867457, LOC103835988,
LOC103867021, LOC103836220, LOC103868296, LOC103864323, LOC103873021, LOC103859795, LOC103249154, LOC103840553, LOC103848924, LOC103831793, LOC103867639, LOC103870574, LOC103871224, LOC103855298, LOC103833804, LOC103829106, LOC103833220, LOC103864117, LOC103857741, LOC103834661, LOC103836707, LOC103839789, LOC103855897, LOC103861859, LOC103853429,
LOC103867100, LOC103851119, LOC103832519, LOC103874962, LOC103862015, LOC103848062, LOC103861085, LOC103844634, LOC103868186, LOC103855124, LOC103857363, LOC103828391, LOC103857253, LOC103842683, LOC103845095, LOC103828008, LOC103855501, LOC103832095, LOC103827796, LOC103870525, LOC103861951, LOC103832794, LOC103827605, LOC103858257, LOC103857304,
LOC103831919, LOC103837733, LOC103851313, LOC103850147, LOC103843793, LOC103855594, LOC103874283, LOC103873318, LOC103855586, LOC103872065, LOC103853033, LOC103868027, LOC103872054, LOC103837384, LOC103868693, LOC103850852, LOC103866832, LOC103851867, LOC103848917, LOC103832870, LOC103845117, LOC103841840, LOC103862146, LOC103870656, LOC103862123,
LOC103853692, LOC103840374, LOC103841392, LOC103840936, LOC103862364, LOC103844552, LOC103855647, LOC103840782, LOC103857957, LOC103830165, LOC103828441, LOC103866876, LOC103838167, LOC103865618, LOC103866530, LOC103866887, LOC103843604, LOC103838125, LOC103840371, LOC103837941, LOC103868732, LOC103837158, LOC103853778, LOC103856893, LOC103835186,
LOC103848460, LOC103839200, LOC103859344, LOC103870443, LOC103832158, LOC103871129, LOC103852978, LOC103838384, LOC103841767, LOC103832001, LOC103848703, LOC103870442, LOC103829500, LOC103869326, LOC103870518, LOC103840367, LOC103829747, LOC103874297, LOC103859214, LOC103855426, LOC103863394, LOC103870464, LOC103861076, LOC103859421, LOC103858285,
LOC103861898, LOC103827634, LOC103827587, LOC103849644, LOC103839997, LOC103830611, LOC103871767, LOC103851530, LOC103874284, LOC103850519, LOC103839154, LOC103848692, LOC103839029, LOC103853806, LOC103853068, LOC103862305, LOC103840871, LOC103868405, LOC103830508, LOC103847650, LOC103851503, LOC103844340, LOC103842570, LOC103871913, LOC103830278,
LOC103861051, LOC103868611, LOC103829824, LOC103830657, LOC103857339, LOC103865790, LOC103846331, LOC103851983, LOC103835610, LOC103872750, LOC103850097, LOC103859927, LOC103855569, LOC103836471, LOC103828669, LOC103843164, LOC103854429, LOC103840592, LOC103867789, LOC103861303, LOC103863288, LOC103868057, LOC103851966, LOC103869518, LOC103831309,
LOC103854975, LOC103843390, LOC103827966, LOC103856368, LOC103853681, LOC103848057, LOC103833337, LOC103852834, LOC103827642, LOC103830705, LOC103841776, LOC103832812, LOC103853276, LOC103845536, LOC103855351, LOC103843434, LOC103853483, LOC103860297, LOC103829616, LOC103863975, LOC103844535, LOC103829428, LOC103847648, LOC103846490, LOC103873058,
LOC103844062, LOC103870036, LOC103832115, LOC103864160, LOC103844143, LOC103861564, LOC103845708, LOC103850053, LOC103842561, LOC103848509, LOC103860013, LOC103855169, LOC103865412, LOC103844170, LOC103873748, LOC103865584, LOC103871131, LOC103863580, LOC103848475, LOC103828565, LOC103829243, LOC103835882, LOC103870071, LOC103861573, LOC103839707,
LOC103850338, LOC103868407, LOC103874829, LOC103845058, LOC103874897, LOC103837555, LOC103852802, LOC103856390, LOC103844199, LOC103837818, LOC103868129, LOC103873993, LOC103854145, LOC103864298, LOC103844017, LOC103836188, LOC103837533, LOC103864426, LOC103855625, LOC103840593, LOC103832315, LOC103851490, LOC103843573, LOC103831284, LOC103839248,
LOC103839936, LOC103835503, LOC103846119, LOC103862237, LOC103873065, LOC103872767, LOC103852791, LOC103845903, LOC103854642, LOC103855417, LOC103857020, LOC103870596, LOC103834105, LOC103866995, LOC103830161, LOC103839428, LOC103845594, LOC103862395, LOC103870475, LOC103830130, LOC103863361, LOC103832575, LOC103840434, LOC103852041, LOC103844832,
LOC103868379, LOC103856528, LOC103872820, LOC103838698, LOC103856969, LOC103834041, LOC103855466, LOC103850253, LOC103828682, LOC103854387, LOC103829697, LOC103860678, LOC103833150, LOC103828798, LOC103828341, LOC103864829, LOC103863278, LOC103847016, LOC103831861, LOC103840208, LOC103858803, LOC103862963, LOC103844849, LOC103861260, LOC103856486,
LOC103842749, LOC103875394, LOC103866910, LOC103852042, LOC103848607, LOC103869572, LOC103841041, LOC103849758, LOC103868586, LOC103849815, LOC103832481, LOC103870370, LOC103861587, LOC103859894, LOC103852227, LOC103830745, LOC103840934, LOC103871765, LOC103853625, LOC103829315, LOC103866679, LOC103852421, LOC103828473, LOC103852336, LOC103856534,
LOC103875392, LOC103829311, LOC103828286, LOC103852669, LOC103858745, LOC103839420, LOC103839804, LOC103866872, LOC103838672, LOC103862189, LOC103854130, LOC103871228, LOC103845542, LOC103871696, LOC103847770, LOC103873169, LOC103860327, LOC103872258, LOC103863255, LOC103875238, LOC103832367, LOC103872661, LOC103840887, LOC103861332, LOC103839762,
LOC103847985, LOC103836797, LOC103827784, LOC103835780, LOC103830510, LOC103837227, LOC103861057, LOC103839431, LOC103859900, LOC103873638, LOC103860836, LOC103870715, LOC103869693, LOC103873481, LOC103849449, LOC103834111, LOC103848448, LOC103863419, LOC103873071, LOC103865688, LOC103850030, LOC103830206, LOC103865203, LOC103858669, LOC103836202,
LOC103853104, LOC103838461, LOC103830859, LOC103855982, LOC103853168, LOC103836156, LOC103873359, LOC103828276, LOC103873135, LOC103855421, LOC103849624, LOC103860842, LOC103842874, LOC103857175, LOC103858017, LOC103875265, LOC103851139, LOC103844189, LOC103867697, LOC103841089, LOC103842286, LOC103838131, LOC103836719, LOC103862882, LOC103840458,
LOC103835614, LOC103859440, LOC103842013, LOC103842270, LOC103832432, LOC103836570, LOC103847420, LOC103866432, LOC103832329, LOC103840658, LOC103851583, LOC103866241, LOC103847578, LOC103834829, LOC103834858, LOC103840575, LOC103850679, LOC103871895, LOC103875160, LOC103835896, LOC103861574, LOC103851044, LOC103848068, LOC103861769, LOC103866249,
LOC103860725, LOC103848267, LOC103850729, LOC103875194, LOC103835409, LOC103868202, LOC103859286, LOC103843965, LOC103832022, LOC103834702, LOC103840383, LOC103833199, LOC103857374, LOC103841996, LOC103867653, LOC103860301, LOC103830912, LOC103860242, LOC103839665, LOC103860441, LOC103840186, LOC103844370, LOC103849727, LOC103865527, LOC103868275,
LOC103871441, LOC103848363, LOC103837651, LOC103833807, LOC103858832, LOC103856137, LOC103841048, LOC103852878, LOC103832142, LOC103839315, LOC103837111, LOC103852207, LOC103842387, LOC103831434, LOC103830321, LOC103872449, LOC103864052, LOC103852596
